Purine salvage in Demequina sediminis NBRC 112286

Genome GCF_030296675.1 (Actinomycetota); 5 of 5 orthologous groups present.

- DeoD, Purine-nucleoside phosphorylase (COG0813; EC 2.4.2.1): QUE44_RS04075 (WP_286216010.1, 238 aa)
  (1) a purine D-ribonucleoside + phosphate = a purine nucleobase + alpha-D-ribose 1-phosphate. (2) a purine 2'-deoxy-D-ribonucleoside + phosphate = a purine nucleobase + 2-deoxy-alpha-D-ribose 1-phosphate
- XapA, Purine nucleoside phosphorylase (COG0005; EC 2.4.2.1): QUE44_RS07545 (WP_286213896.1, 265 aa)
  (1) a purine D-ribonucleoside + phosphate = a purine nucleobase + alpha-D-ribose 1-phosphate. (2) a purine 2'-deoxy-D-ribonucleoside + phosphate = a purine nucleobase + 2-deoxy-alpha-D-ribose 1-phosphate
- Apt, Adenine/guanine phosphoribosyltransferases (COG0503; EC 2.4.2.7): QUE44_RS06100 (WP_286216459.1, 169 aa)
  AMP + diphosphate = 5-phospho-alpha-D-ribose 1-diphosphate + adenine
- HptA, Hypoxanthine-guanine phosphoribosyltransferase (COG0634; EC 2.4.2.8): QUE44_RS08625 (WP_286216734.1, 178 aa)
  IMP + diphosphate = hypoxanthine + 5-phospho-alpha-D-ribose 1-diphosphate
- Hpt1, Hypoxanthine phosphoribosyltransferase (COG2236; EC  2.4.2.8;EC 2.4.2.22): QUE44_RS09525 (WP_286214283.1, 167 aa)
  IMP + diphosphate = hypoxanthine + 5-phospho-alpha-D-ribose 1-diphosphate; XMP + diphosphate = xanthine + 5-phospho-alpha-D-ribose 1-diphosphate
